Vdac1
Organism: Mus musculus (translated from human by orthology)
Evidence: text mining, prediction, high-throughput screens or automatic expansion of pathway diagrams; not curated as such by hand
Identifier: Q60932
Protein name: Non-selective voltage-gated ion channel VDAC1

Text-mined or predicted regulation:
1. Mapk14 (Mitogen-activated protein kinase 14) acts on Vdac1 [NetworKIN; PMID 17570479]
2. E2f4 (Transcription factor E2F4) regulates transcription of Vdac1 [HTRIdb, PAZAR, DoRothEA confidence D; PMID 17531812]
3. Hif1a (Hypoxia-inducible factor 1-alpha) regulates transcription of Vdac1 [ARACNe-GTEx, HTRIdb, PAZAR, DoRothEA confidence D; PMID 19828020]
4. Transcription factors without a cited paper, each regulates transcription of Vdac1: Arid2, Etv1 [ReMap, DoRothEA confidence D]; Cebpa, Ctcf, E2f1, Egr1, Esr1, Ets1, Fos, Foxa1, Foxp1, Gata3, Hnf4a, Mitf, Stat1, Tfap2c [PAZAR, DoRothEA confidence D]
5. Phosphorylation at Thr51 by Gsk3b [REACH, Sparser; PMID 19720099, 21530686, 22995655, 23993956, 26883165, 29682501]